Threonine and Lysine Metabolism in Ectothiorhodospira mobilis DSM 4180
Subsystem of EMBL GEMs Ectothiorhodospira mobilis DSM 4180, a genome-scale metabolic model of Ectothiorhodospira mobilis DSM 4180. It holds 11 reactions and 10 genes.
The model file names no subsystems; reactions are grouped by the subsystem or pathway that their identifiers have in BiGG, VMH, KEGG or MetaCyc, so a group may be only a fragment of its pathway.

1. Aspartate-semialdehyde dehydrogenase (ASAD), EC 1.2.1.11
   L-Aspartate 4-semialdehyde + NADP+ + Phosphate ⇌ 4-Phospho-L-aspartate + H+ + NADPH  (cytosol)
   Genes: WP_090487290.1

2. Aspartate kinase (ASPK), EC 2.7.2.4
   L-Aspartate + ATP ⇌ 4-Phospho-L-aspartate + ADP  (cytosol)
   Genes: WP_090483567.1

3. L-allo-threonine dehydrogenase (ATHRDHr), EC 1.1.1.381
   L-Allo-threonine + NADP+ ⇌ L-2-Amino-3-oxobutanoate + H+ + NADPH  (cytosol)

4. Dihydrodipicolinate synthase (DHDPS)
   L-Aspartate 4-semialdehyde + Pyruvate → 2,3-Dihydrodipicolinate + H+ + 2 H2O  (cytosol)
   Genes: WP_090487065.1

5. Dihydrodipicolinate reductase (NADPH) (DHDPRy), EC 1.3.1.26
   2,3-Dihydrodipicolinate + H+ + NADPH → NADP+ + 2,3,4,5-Tetrahydrodipicolinate  (cytosol)
   Genes: WP_090483795.1

6. Tetrahydrodipicolinate succinylase (THDPS), EC 2.3.1.117
   H2O + Succinyl-CoA + 2,3,4,5-Tetrahydrodipicolinate → CoA + N-Succinyl-2-L-amino-6-oxoheptanedioate  (cytosol)
   Genes: WP_090485629.1

7. Succinyldiaminopimelate transaminase (SDPTA), EC 2.6.1.17
   2-Oxoglutarate + N-Succinyl-LL-2,6-diaminoheptanedioate ⇌ L-Glutamate + N-Succinyl-2-L-amino-6-oxoheptanedioate  (cytosol)
   Genes: WP_090485770.1

8. Succinyl-diaminopimelate desuccinylase (SDPDS), EC 3.5.1.18
   H2O + N-Succinyl-LL-2,6-diaminoheptanedioate → LL-2,6-Diaminoheptanedioate + Succinate  (cytosol)

9. Diaminopimelate epimerase (DAPE), EC 5.1.1.7
   LL-2,6-Diaminoheptanedioate ⇌ Meso-2,6-Diaminoheptanedioate  (cytosol)
   Genes: WP_090485301.1

10. Diaminopimelate decarboxylase (DAPDC), EC 4.1.1.20
   Meso-2,6-Diaminoheptanedioate + H+ → CO2 + L-Lysine  (cytosol)
   Genes: WP_090485076.1 or WP_090485338.1

11. Threonine synthase (THRS), EC 4.2.3.1
   H2O + O-Phospho-L-homoserine → Phosphate + L-Threonine  (cytosol)
   Genes: WP_090483624.1

Genes: WP_090487290.1, WP_090483567.1, WP_090485076.1, WP_090485338.1, WP_090485301.1, WP_090483795.1, WP_090487065.1, WP_090485770.1, WP_090485629.1, WP_090483624.1